# DNA damage response > photoreactivation > 6-4-type photolyase (UVR3)

Organism: Setaria viridis
Source: MapMan bin assignment (PLAZA 5.0)

Genes assigned to this bin (1):
- LOC117841734 ((6-4)DNA photolyase)

Identifier: 14.9.1
Parent bin: DNA damage response > photoreactivation
